Organism: Amborella trichopoda
Source: MapMan bin assignment (PLAZA 5.0)

Genes assigned to this bin (1):
- ATR0706G214

MapMan bin: Cell cycle organisation > cytokinesis > preprophase microtubule organization > TON1-TRM-PP2A (TTP) preprophase band formation complex > PP2A-phosphatase regulatory component TON2/FASS
Identifier: 13.4.1.2.5
Parent bin: Cell cycle organisation > cytokinesis > preprophase microtubule organization > TON1-TRM-PP2A (TTP) preprophase band formation complex
